One subsystem of Path2Models BMID000000141541, a genome-scale metabolic model of Drosophila willistoni: 12 reactions and 5 genes.
The model assigns no subsystems; reactions are grouped by the KEGG pathway of their KEGG reaction, so a group may be only a fragment of its pathway. Arrows are two-way because the pipeline did not curate directions.

1. Pyridoxamine-5'-phosphate:oxygen oxidoreductase (deaminating), EC 1.4.3.5
   H2O + pyridoxamine 5'-phosphate(1-) + dioxygen <-> NH4(+) + pyridoxal 5'-phosphate + hydrogen peroxide  (intracellular)
   Genes: sgll or LOC6647683

2. Pyridoxamine:oxygen oxidoreductase (deaminating), EC 1.4.3.5
   H2O + dioxygen + pyridoxaminium(1+) <-> NH4(+) + hydrogen peroxide + pyridoxal  (intracellular)
   Genes: sgll or LOC6647683

3. pyridoxal-5'-phosphate phosphohydrolase, EC 3.1.3.74
   pyridoxal + phosphate <-> pyridoxal 5'-phosphate + H2O  (intracellular)
   Genes: LOC6644649 or LOC6639104

4. ATP:pyridoxal 5'-phosphotransferase, EC 2.7.1.35
   H(+) + pyridoxal 5'-phosphate + ADP <-> ATP + pyridoxal  (intracellular)
   Genes: LOC6639104 or LOC6644649

5. Pyridoxine:oxygen oxidoreductase (deaminating), EC 1.1.3.12, 1.4.3.5
   dioxygen + pyridoxine <-> hydrogen peroxide + pyridoxal  (intracellular)
   Genes: sgll or LOC6647683

6. Pyridoxine:NADP+ 4-oxidoreductase, EC 1.1.1.65
   H(+) + pyridoxal + NADPH <-> pyridoxine + NADP(+)  (intracellular)
   Genes: sgll or LOC6647683

7. pyridoxine-5'-phosphate phosphohydrolase, EC 3.1.3.74
   H2O + pyridoxine 5'-phosphate(2-) <-> pyridoxine + phosphate  (intracellular)
   Genes: LOC6644649 or LOC6639104

8. ATP:pyridoxine 5'-phosphotransferase, EC 2.7.1.-, 2.7.1.35
   H(+) + pyridoxine 5'-phosphate(2-) + ADP <-> ATP + pyridoxine  (intracellular)
   Genes: LOC6639104 or LOC6644649

9. Pyridoxine 5-phosphate:oxygen oxidoreductase, EC 1.4.3.5
   dioxygen + pyridoxine 5'-phosphate(2-) <-> pyridoxal 5'-phosphate + hydrogen peroxide  (intracellular)
   Genes: sgll or LOC6647683

10. pyridoxamine-5'-phosphate phosphohydrolase, EC 3.1.3.74
   H2O + pyridoxamine 5'-phosphate(1-) <-> pyridoxaminium(1+) + phosphate  (intracellular)
   Genes: LOC6644649 or LOC6639104

11. ATP:pyridoxal 5'-phosphotransferase, EC 2.7.1.35
   H(+) + pyridoxamine 5'-phosphate(1-) + ADP <-> ATP + pyridoxaminium(1+)  (intracellular)
   Genes: LOC6639104 or LOC6644649

12. O-Phospho-4-hydroxy-L-threonine:2-oxoglutarate aminotransferase, EC 2.6.1.52
   2-oxoglutarate + 4-(phosphonooxy)-L-threonine <-> (R)-3-hydroxy-2-oxo-4-(phosphonatoooxy)butanoate + L-glutamate  (intracellular)
   Genes: LOC6649600

Subsystem: Vitamin B6 metabolism